# Vesicle trafficking > post-Golgi trafficking > target membrane fusion > membrane fusion complexes > Qc-type SNARE components > SYP7-group component

Organism: Lotus japonicus
Source: MapMan bin assignment (PLAZA 5.0)

Genes assigned to this bin (3):
- Lj1g0001952
- Lj3g0001058
- Lj5g0009543

Identifier: 22.3.5.1.4.3
Parent bin: Vesicle trafficking > post-Golgi trafficking > target membrane fusion > membrane fusion complexes > Qc-type SNARE components
